Thymidylate biosynthesis in Legionella pneumophila sub pneumophila Philadelphia 1

Genome GCF_000008485.1 (Gammaproteobacteria); 5 of 7 orthologous groups present.

- NrdD, Anaerobic ribonucleoside-triphosphate reductase (COG1328; EC 1.1.98.6): LPG_RS08885 (WP_010947500.1, 942 aa)
  a ribonucleoside 5'-triphosphate + formate + H(+) = a 2'-deoxyribonucleoside 5'-triphosphate + CO2 + H2O
- Dcd, dCTP deaminase (COG0717; EC 3.5.4.13): LPG_RS14955 (WP_010948641.1, 188 aa)
  dCTP + H2O + H(+) = dUTP + NH4(+)
- Dut, dUTP pyrophosphatase (dUTPase) (COG0756; EC 3.6.1.23): LPG_RS12535 (WP_014842515.1, 152 aa)
  dUTP + H2O = dUMP + diphosphate + H(+)
- ThyA, Thymidylate synthase (COG0207; EC 2.1.1.45): LPG_RS14470 (WP_010948554.1, 264 aa)
  dUMP + (6R)-5,10-methylene-5,6,7,8-tetrahydrofolate = 7,8-dihydrofolate + dTMP
- Tmk, Thymidylate kinase (COG0125; EC 2.7.4.9): LPG_RS07010 (WP_010947128.1, 212 aa)
  dTMP + ATP = dTDP + ADP
Not found in this genome: Dut2 (COG4508), ThyX (COG1351)
